Lipopolysaccharide biosynthesis in Simkania negevensis Z

Class: Bacterial outer membrane biogenesis. Proteins placed by automatic annotation (unreviewed entries).

Member: 3-deoxy-8-phosphooctulonate synthase (EC 2.5.1.55). Genes: kdsA (SNE_A19430, F8L3G4)
  D-arabinose 5-phosphate + phosphoenolpyruvate + H2O = 3-deoxy-alpha-D-manno-2-octulosonate-8-phosphate + phosphate [RHEA:14053]
